Complement-mediated inflammation of pulmonary alveolus in COVID-19 (hypothetical pathway)
Canis familiaris pathway, WikiPathways WP5148
This pathway was inferred from Homo sapiens pathway WP5148.gpml (WP5148_r139316) with a 100.0% conversion rate.
Classified as: type II pneumocyte; COVID-19; granulocyte; endothelial cell; monocyte; lectin complement pathway; epithelial cell of alveolus of lung; neutrophil

Hypothetical pathway for complement-mediated inflammation of the pulmonary alveolus in COVID-19.
AEC‐II=Type II alveolar epithelial cell, EC=endothelial cells and MC=monocytes.

Steps of the pathway (the order is not curated; it follows the arrows of the diagram):
1. Viral glycans stimulates SARS-CoV-2
2. SARS-CoV-2 binds ACE2
3. cell -> (COLEC11, FCN2) (dashed line)
4. (COLEC11, FCN2) binds MASP2
5. MASP2 stimulates [Complement activation]
6. [Complement activation] stimulates C3
7. [Complement activation] stimulates C5
8. [Complement activation] stimulates C6:C5:C7:C8A:C9 complex
9. C3 binds C3AR1
10. C5 binds C5AR1
11. cell => cell
12. cell stimulates Cytokine storm
13. MASP2 stimulates [Coagulaton activation]

Also drawn, without a connecting line: C5AR1; C3AR1

Gene products (12): C6, C5, ACE2, MASP2, C7, C8A, C3, C3AR1, C5AR1, COLEC11, FCN2, C9

Linked pathways: Coagulaton activation; Complement activation
Diagram labels: Tissue lectin; Inflammatory macrophage; Alveolar space; Granulocyte; Pulmonary alveolar type 2 cell; Alveolar epithelium; Membrane attack complex; Monocyte; Capillary endothelium; Endothelial cell; Blood lectin
Notes on components:
- C5: "C5b" in source
References:
- Polycarpou A et al. (2020) Rationale for targeting complement in COVID-19. EMBO Mol Med. PMID 32559343